Organism: Escherichia coli UMN026
Category: Metabolite Pathway / Metabolic
Propagated by homology from SMP0000814

## Description
E. coli is able to utilize L-ascorbate (vitamin C) as the sole source of carbon under anaerobic and aerobic conditions. Ascorbic acid in the cytoplasm is processed through a spontaneous reaction with a hydrogen ion and hydrogen peroxide, producing water, dehydroascorbic acid and ascorbic acid. Dehydroascorbic acid reacts with water spontaneously producing an isomer, dehydroascorbate (bicyclic form). The compound then loses a hydrogen ion resulting in a 2,3-Diketo-L-gulonate which is then reduced through a NADH dependent 2,3 diketo-L-gulonate reductase, releasing a NAD and 3-Dehydro-L-gulonate. 3-Dehydro-L-gulonate is phosphorylated through an ATP mediated L-xylulose/3-keto-L-gulonate kinase resulting in an ADP, hydrogen ion and a 3-Keto-L-gulonate 6 phosphate. L-ascorbate can also be imported and converted to L-ascorbate-6-phosphate by the L-ascorbate PTS transporter. L-ascorbate-6-phosphate reacts with a probable L-ascorbate-6-phosphate lactonase ulaG, resulting in a 3-keto-L-gulonate 6-phosphate. The compound 3-keto-L-gulonate 6-phosphate can then be processed aerobically or anaerobically. Aerobic: 3-keto-L-gulonate 6-phosphate is decarboxylated by a 3-keto-L-gulonate-6-phosphate decarboxylase ulaD, releasing carbon dioxide and L-xylulose-5-phosphate, which is then changed into an isomer by L-ribulose-5-phosphate 3-epimerase ulaE, resulting in L-ribulose 5-phosphate. The product also changes into a different isomer through a L-ribulose-5-phosphate 4-epimerase ulaF resulting in Xylulose 5-phosphate, which is finally used as part of the pentose phosphate pathway. Anaerobic: 3-keto-L-gulonate 6-phosphate is decarboxylated by 3-keto-L-gulonate 6-phosphate decarboxylase sgbH, releasing carbon dioxide and L-xylulose-5-phosphate, which is changed into an isomer by predicted L-xylulose 5-phosphate 3-epimerase, resulting in L-ribulose 5-phosphate. The product again changes into a different isomer through a L-ribulose-5-phosphate 4-epimerase resulting in Xylulose 5-phosphate. Xylulose 5-phosphate then continues as part of the pentose phosphate pathway. Expression of the ula regulon is regulated by the L-ascorbate 6-phosphate-binding repressor UlaR and by cAMP-CRP. Under aerobic conditions, metabolism of L-ascorbate is hindered by the special reactivity and toxicity of this compound in the presence of oxygen.

## Reactions among these elements
1. Hydrogen peroxide + Hydrogen Ion + 2 Ascorbic acid => Dehydroascorbic acid + Ascorbic acid + 2 Water
2. Dehydroascorbic acid => 2,3-Diketo-L-gulonate + Hydrogen Ion
3. Dehydroascorbic acid + Water => dehydroascorbate (bicyclic form)
4. dehydroascorbate (bicyclic form) => Hydrogen Ion + 2,3-Diketo-L-gulonate

## Genes in the diagram
ulaG, dlgD, ulaD, sgbH, sgbE, ulaE, ulaF, yiaR, ptsH, ulaC, ulaB, ulaA

## Compounds and other labels in the diagram
2,3-Diketo-L-gulonate; 3-Dehydro-L-gulonate; 3-keto-L-gulonate 6-phosphate; Adenosine diphosphate; Adenosine triphosphate; Ascorbic acid; Carbon dioxide; dehydroascorbate (bicyclic form); Dehydroascorbic acid; Hydrogen Ion; Hydrogen peroxide; L-ascorbate 6-phosphate;  L-ribulose 5-phosphate; L-xylulose -5-phosphate; NAD; NADH; Phosphate; Water; Xylulose 5-phosphate

## References
PMID 14996803, PMID 7610040, PMID 9278503, PMID 8041620, PMID 16738553, PMID 14718529

Pathway: Ascorbate Metabolism (SMP0387425, PW396228)